A KEGG organism pathway
Organism: Deinococcus proteolyticus (Prokaryotes > Bacteria > Deinococcota > Deinococcus)
The steps and any description are KEGG's general ones. This genome's genes are matched to them by orthology.

Genes
  Deipr_2110: anthranilate synthase component I [K01657; EC 4.1.3.27]
  Deipr_2109: Anthranilate synthase [K01658; EC 4.1.3.27]
  Deipr_0848: Long-chain-fatty-acid--CoA ligase [K01897; EC 6.2.1.3]
  Deipr_1171: transcriptional regulator, Crp/Fnr family [K10914]
  Deipr_1727: transcriptional regulator, Crp/Fnr family [K10914]
  Deipr_0312: transcriptional regulator, Crp/Fnr family [K10914]
  Deipr_0817: transcriptional regulator, Crp/Fnr family [K10914]
  Deipr_1597: riboflavin biosynthesis protein RibD [K11752; EC 3.5.4.26, 1.1.1.193]
  Deipr_1300: ABC-type transporter, periplasmic subunit [K02035]
  Deipr_1301: ABC-type transporter, periplasmic subunit [K02035]
  Deipr_2101: ABC-type transporter, periplasmic subunit [K02035]
  Deipr_1425: ABC-type transporter, integral membrane subunit [K02033]
  Deipr_1426: ABC-type transporter, integral membrane subunit [K02034]
  Deipr_1333: oligopeptide/dipeptide ABC transporter, ATPase subunit [K02031]
  Deipr_1332: oligopeptide/dipeptide ABC transporter, ATPase subunit [K02032]
  Deipr_1991: membrane protein insertase, YidC/Oxa1 family [K03217]
  Deipr_0780: peptidase S8 and S53 subtilisin kexin sedolisin [K14645; EC 3.4.21.-]
  Deipr_0918: peptidase S8 and S53 subtilisin kexin sedolisin [K14645; EC 3.4.21.-]
  Deipr_2156: peptidase S8 and S53 subtilisin kexin sedolisin [K14645; EC 3.4.21.-]
  Deipr_1207: protein-export membrane protein SecD [K12257]
  Deipr_0883: preprotein translocase, SecE subunit [K03073]
  Deipr_1334: preprotein translocase, SecG subunit [K03075]
  Deipr_0414: preprotein translocase, SecY subunit [K03076]
  Deipr_1341: Protein translocase subunit secA [K03070; EC 7.4.2.8]
  Deipr_1452: signal recognition particle-docking protein FtsY [K03110]
  Deipr_0774: signal recognition particle protein [K03106; EC 3.6.5.4]

The pathway described above: Quorum sensing - Deinococcus proteolyticus
KEGG pathway dpt02024
Class: Cellular Processes > Cellular community - prokaryotes

Quorum sensing (QS) is a regulatory system that allows bacteria to share information about cell density and adjust gene expression accordingly. All QS bacteria produce and release chemical signal molecules called autoinducers (AIs) that increase in concentration as a function of cell density. The most commonly studied AIs belong to one of the following three categories: acylated homoserine lactones, also referred to as AI-1, used by Gram-negative bacteria; peptide signals, used by Gram-positive bacteria; and AI-2, used by both Gram-negative and Gram-positive bacteria. QS can be divided into at least 4 steps: production of AIs by the bacterial cell; release of AIs, either actively or passively, into the surrounding environment; recognition of AIs by specific receptors; and leading to changes in gene regulation once they exceed a threshold concentration. The processes controlled by QS include virulence, competence, conjugation, antibiotic production, motility, sporulation, and biofilm formation.
